# Mannose type O-glycan biosynthesis - Streptomyces spongiicola
KEGG pathway sspo00515
Organism: Streptomyces spongiicola (Prokaryotes > Bacteria > Actinomycetota > Streptomyces)
Projected from a reference pathway through KEGG orthologs, so not all of it need apply to this organism.
Class: Metabolism > Glycan biosynthesis and metabolism

[Reactions]
* Dolichyl phosphate D-mannose + [Protein]-L-serine => (Man)1 (Ser/Thr)1. Dolichyl phosphate D-mannose + [Protein]-L-serine <=> Dolichyl phosphate + G13027 (R07620, EC 2.4.1.109). Catalysed by dolichyl-phosphate-mannose-protein mannosyltransferase: DDQ41_11735.
